AGORA2 Flaviflexus massiliensis SIT4: Folate metabolism
Organism: Flaviflexus massiliensis SIT4
20 reactions and 19 genes.

reaction | equation | compartment | EC | gene rule | PMID
ADCS: 4-amino-4-deoxychorismate synthase | chorismate + L-glutamine -> 4-amino-4-deoxychorismate + L-glutamate | cytosol | 2.6.1.85 | BN1241_RS06985 or BN1241_RS06985 | -
DHFS: dihydrofolate synthase | ATP + Dihydropteroate + L-glutamate -> ADP + 7,8-Dihydrofolate + H+ + phosphate | cytosol | 6.3.2.12 | BN1241_RS02085 and BN1241_RS02085 | -
DHFOR2: dihydrofolate reductase | 7,8-Dihydrofolate + NADP+ <-> Folate + NADPH | cytosol | 1.5.1.3 | BN1241_RS00245 or BN1241_RS08870 or BN1241_RS04020 | -
DHFR: Dihydrofolate Reductase | 7,8-Dihydrofolate + H+ + NADPH <-> NADP+ + 5,6,7,8-Tetrahydrofolate | cytosol | 1.5.1.3 | BN1241_RS04020 or BN1241_RS00245 or BN1241_RS08870 | -
FPGS_tm: TetrahydrofolateL-glutamate gamma-ligase (ADP-forming) | ATP + L-glutamate + 5,6,7,8-Tetrahydrofolate -> ADP + H+ + phosphate + Tetrahydrofolyl-[Glu](2) | cytosol | 6.3.2.17 | BN1241_RS02085 and BN1241_RS02085 | -
FPGS7: Folylpolyglutamate Synthetase (10Fthf) | 10-Formyltetrahydrofolate + ATP + 4 L-glutamate -> 10-formyltetrahydrofolate-[Glu](5) + ADP + 3 H2O + H+ + phosphate | cytosol | 6.3.2.17 | BN1241_RS02085 and BN1241_RS02085 | -
AKP1: alkaline phosphatase (Dihydroneopterin) | 7,8-dihydroneopterin 3-triphosphate(4-) + 3 H2O -> Dihydroneopterin + 2 H+ + 3 phosphate | cytosol | 3.1.3.1 | BN1241_RS10770 or BN1241_RS11045 or BN1241_RS09320 or BN1241_RS10775 or BN1241_RS00470 or BN1241_RS10780 | -
DAPMDH: Meso-diaminopimelate D-dehydrogenase | meso-2,6-Diaminoheptanedioate + H2O + NADP+ <-> H+ + L-2-Amino-6-oxopimelate + NADPH + Ammonium | cytosol | 1.4.1.16 | BN1241_RS08340 | -
DHPS: dihydropteroate synthase | 2-Amino-4-hydroxy-6-hydroxymethyl-7,8-dihydropteridine + 4-Aminobenzoate -> Dihydropteroate + H2O | cytosol | 2.5.1.15 | BN1241_RS05015 | -
FTHFCL: 5-Formethyltetrahydrofolate Cyclo-Ligase | 5-formyltetrahydrofolate(2-) + ATP -> ADP + 5,10-Methenyltetrahydrofolate + phosphate | cytosol | 6.3.3.2 | BN1241_RS01575 | -
MTHFC: Methenyltetrahydrofolate Cyclohydrolase | H2O + 5,10-Methenyltetrahydrofolate <-> 10-Formyltetrahydrofolate + H+ | cytosol | 3.5.4.9 | BN1241_RS02485 and BN1241_RS02485 | -
FTHFD: formyltetrahydrofolate deformylase | 10-Formyltetrahydrofolate + H2O -> Formate + H+ + 5,6,7,8-Tetrahydrofolate | cytosol | 3.5.1.10 | BN1241_RS02475 | -
MTHFD: Methylenetetrahydrofolate Dehydrogenase (NADP) | 5,10-Methylenetetrahydrofolate + NADP+ <-> 5,10-Methenyltetrahydrofolate + NADPH | cytosol | 1.5.1.5 | BN1241_RS02485 and BN1241_RS02485 | -
HPPK: 2-amino-4-hydroxy-6-hydroxymethyldihydropteridine diphosphokinase | 2-Amino-4-hydroxy-6-hydroxymethyl-7,8-dihydropteridine + ATP -> 2-Amino-4-hydroxy-6-hydroxymethyl-7,8-dihydropteridine diphosphate + AMP + H+ | cytosol | 2.7.6.3 | BN1241_RS05010 | -
FOLD3: dihydropteroate synthase | 2-Amino-4-hydroxy-6-hydroxymethyl-7,8-dihydropteridine diphosphate + 4-Aminobenzoate -> Dihydropteroate + Diphosphate | cytosol | 2.5.1.15 | BN1241_RS05015 | -
METFR: methylenetetrahydrofolate reductase NADPH2 | 5-Methyltetrahydrofolate + NADP+ <-> 2 H+ + 5,10-Methylenetetrahydrofolate + NADPH | cytosol | 1.5.1.20 | BN1241_RS05715 | -
r0120: GTP 7, 8-8, 9-Dihydrolase | GTP + H2O -> Formamidopyrimidine nucleoside triphosphate | cytosol | 3.5.4.16 | BN1241_RS05020 | -
r0775: Formamidopyrimidine Nucleoside Triphosphate 7, 8-8, 9-Dihydrolase | Formamidopyrimidine nucleoside triphosphate + H2O -> 2,5-Diaminopyrimidine nucleoside triphosphate + Formate + H+ | cytosol | 3.5.4.16 | BN1241_RS05020 | -
r0777: GTP 7, 8-8, 9-Dihydrolase | 2,5-Diaminopyrimidine nucleoside triphosphate -> 2,5-Diamino-6-(5-triphosphoryl-3,4-trihydroxy-2-oxopentyl)- amino-4-oxopyrimidine | cytosol | 3.5.4.16 | BN1241_RS05020 | -
r0708: 2-Amino-4-Hydroxy-6- (Erythro-1, 2, 3-Trihydroxypropyl) Dihydropteridine Triphosphate 7, 8-8, 9-Dihydrolase | 7,8-dihydroneopterin 3-triphosphate(4-) + H2O -> 2,5-Diamino-6-(5-triphosphoryl-3,4-trihydroxy-2-oxopentyl)- amino-4-oxopyrimidine | cytosol | 3.5.4.16 | BN1241_RS05020 | -